Linear furanocoumarin biosynthesis

Organism: Lolium perenne
Source: Plant Reactome R-LPR-1119353; GO: coumarin biosynthetic process (GO:0009805)

Inferred computationally, by protein orthology, from the curated rice pathway; names of forms and residue numbers follow that pathway's proteins.

Part of: Secondary metabolism

Steps:

(1) umbelliferone+dimethylallyl-PP->demethylsuberosin+diphosphate
Inputs: umbelliferone + DMAPP
Outputs: demethylsuberosin + PPi
Takes place in: cytosol
Catalysed by: Prenyltransferase, prenyltransferase activity (EC 2.5.1)
Where:
  DMAPP = prenyl diphosphate
  Prenyltransferase = any of LOC127294106, KYUSg_chr6.18194, Homologues of para-hydroxybenzoate--polyprenyltransferase (LOC_OS08G23320.1), KYUSg_chr4.49816
  Homologues of para-hydroxybenzoate--polyprenyltransferase (LOC_OS08G23320.1) = any of KYUSg_chr7.15681, KYUSg_chr1.42795, KYUSg_chr1.42791

Participating genes (6): KYUSg_chr1.42791, KYUSg_chr1.42795, KYUSg_chr4.49816, KYUSg_chr6.18194, KYUSg_chr7.15681, LOC127294106